# External stimuli response > symbiont > arbuscule branching > RAM1-dependent transcription factor (WRI5)

Organism: Eucalyptus grandis
Source: MapMan bin assignment (PLAZA 5.0)

Genes assigned to this bin (3):
- LOC104420671 (ethylene-responsive transcription factor WRI1)
- LOC104422551 (AP2-like ethylene-responsive transcription factor At1g79700)
- LOC104435646 (AP2-like ethylene-responsive transcription factor At1g16060)

Identifier: 26.10.2.2
Parent bin: External stimuli response > symbiont > arbuscule branching
